Pathway: Carbon fixation pathways in prokaryotes - Mesoplasma coleopterae
KEGG pathway mcol00720
Organism: Mesoplasma coleopterae (Prokaryotes > Bacteria > Mycoplasmatota > Mesoplasma)
The steps and any description are KEGG's general ones. This genome's genes are matched to them by orthology.
Only part of this genome's gene assignments is listed here.
Class: Metabolism > Energy metabolism

[Phosphate acetyltransferase-acetate kinase pathway, acetyl-CoA => acetate (module M00579, complete in this genome)]
Step 1: Acetyl-CoA <=> Acetyl phosphate. Acetyl-CoA + Orthophosphate <=> CoA + Acetyl phosphate (R00230, EC 2.3.1.8). Catalysed by phosphate acetyltransferase: eutD (MCOLE_v1c00540).
Step 2: Acetyl phosphate <=> Acetate. ATP + Acetate <=> ADP + Acetyl phosphate (R00315, EC 2.7.2.1). Catalysed by acetate kinase: ackA (MCOLE_v1c00550).

[Further reactions]
10-Formyltetrahydrofolate => 5,10-Methenyltetrahydrofolate. 5,10-Methenyltetrahydrofolate + H2O <=> 10-Formyltetrahydrofolate + H+ (R01655, EC 3.5.4.9). Catalysed by methylenetetrahydrofolate dehydrogenase (NADP+) / methenyltetrahydrofolate cyclohydrolase: folD (MCOLE_v1c01800).
5,10-Methenyltetrahydrofolate => 5,10-Methylenetetrahydrofolate. 5,10-Methylenetetrahydrofolate + NADP+ <=> 5,10-Methenyltetrahydrofolate + NADPH (R01220, EC 1.5.1.5). Catalysed by methylenetetrahydrofolate dehydrogenase (NADP+) / methenyltetrahydrofolate cyclohydrolase: folD.

[Modules complete in this genome]
Phosphate acetyltransferase-acetate kinase pathway, acetyl-CoA => acetate (M00579)
